# D-Amino acid metabolism - Renibacterium salmoninarum
KEGG pathway rsa00470
Organism: Renibacterium salmoninarum (Prokaryotes > Bacteria > Actinomycetota > Renibacterium)
Genes are placed on KEGG's reference pathway by orthology. The organism may not use every step.
Class: Metabolism > Metabolism of other amino acids

[Reactions]
- cis-4-Hydroxy-D-proline => 1-Pyrroline-4-hydroxy-2-carboxylate. cis-4-Hydroxy-D-proline + Acceptor <=> 1-Pyrroline-4-hydroxy-2-carboxylate + Reduced acceptor (R11428, EC 1.5.99.-). Catalysed by D-hydroxyproline dehydrogenase subunit alpha: RSal33209_1816.
- 1-Pyrroline-4-hydroxy-2-carboxylate => 2,5-Dioxopentanoate. 1-Pyrroline-4-hydroxy-2-carboxylate + H2O <=> 2,5-Dioxopentanoate + Ammonia (R02280, EC 3.5.4.22). Catalysed by 1-pyrroline-4-hydroxy-2-carboxylate deaminase: RSal33209_1819.
- D-Arginine => D-Ornithine. D-Arginine + H2O <=> D-Ornithine + Urea (R02458, EC 3.5.3.10). Catalysed by guanidinobutyrase / D-arginase: RSal33209_0215.
- L-Alanine <=> D-Alanine (R00401, EC 5.1.1.1). Catalysed by alanine racemase: RSal33209_0874, RSal33209_1700.
- D-Alanine => D-Alanyl-D-alanine. ATP + 2 D-Alanine <=> ADP + Orthophosphate + D-Alanyl-D-alanine (R01150, EC 6.3.2.4). Catalysed by D-alanine-D-alanine ligase: RSal33209_0873.
- D-Glutamine => D-Glutamate. D-Glutamine + H2O <=> D-Glutamate + Ammonia (R01579, EC 3.5.1.2). Catalysed by phosphoribosylformylglycinamidine synthase subunit PurQ / glutaminase: RSal33209_3375.
- D-Glutamate => UDP-N-acetylmuramoyl-L-alanyl-D-glutamate. ATP + UDP-N-acetylmuramoyl-L-alanine + D-Glutamate <=> ADP + Orthophosphate + UDP-N-acetylmuramoyl-L-alanyl-D-glutamate (R02783, EC 6.3.2.9). Catalysed by UDP-N-acetylmuramoylalanine--D-glutamate ligase: RSal33209_2496.
- L-Glutamate <=> D-Glutamate (R00260, EC 5.1.1.3). Catalysed by glutamate racemase: RSal33209_1471, RSal33209_0018.
- L-Proline <=> D-Proline (R01255, EC 5.1.1.4). Catalysed by proline racemase: RSal33209_1818.
- LL-2,6-Diaminoheptanedioate <=> meso-2,6-Diaminoheptanedioate (R02735, EC 5.1.1.7). Catalysed by diaminopimelate epimerase: RSal33209_0728.
- meso-2,6-Diaminoheptanedioate => L-Lysine. meso-2,6-Diaminoheptanedioate <=> L-Lysine + CO2 (R00451, EC 4.1.1.20). Catalysed by diaminopimelate decarboxylase: RSal33209_1428.
